Glycerol degradation via glycerol kinase pathway in Botrytis porri

Class: Polyol metabolism. Proteins placed by automatic annotation (unreviewed entries).

Other members. Genes: BPOR_0202g00060 (A0A4Z1KSA2), BPOR_0003g00480 (A0A4Z1L6F6)
